Pyrimidine salvage in Pluralibacter gergoviae FB2

Genome GCF_000757785.1 (Gammaproteobacteria); 10 of 11 orthologous groups present.

- Cdd, Cytidine deaminase (COG0295; EC 3.5.4.5): LG71_RS12295 (WP_043082856.1, 294 aa)
  (1) cytidine + H2O + H(+) = uridine + NH4(+). (2) 2'-deoxycytidine + H2O + H(+) = 2'-deoxyuridine + NH4(+)
- SsnA, Cytosine deaminase (COG0402; EC 3.5.4.1): LG71_RS02795 (WP_043081167.1, 438 aa), LG71_RS13575 (WP_193757712.1, 442 aa), LG71_RS15230 (WP_225823568.1, 426 aa), LG71_RS16280 (WP_043083922.1, 444 aa)
  cytosine + H2O + H(+) = uracil + NH4(+)
- Upp, Uracil phosphoribosyltransferase (COG0035; EC 2.4.2.9): LG71_RS10870 (WP_043082567.1, 208 aa)
  UMP + diphosphate = 5-phospho-alpha-D-ribose 1-diphosphate + uracil
- Udk, Uridine kinase (COG0572; EC 2.7.1.48): LG71_RS12680 (WP_043082961.1, 213 aa)
  (1) uridine + ATP = UMP + ADP + H(+). (2) cytidine + ATP = CMP + ADP + H(+)
- DeoA, Thymidine phosphorylase (COG0213; EC 2.4.2.4): LG71_RS24540 (WP_043086127.1, 440 aa)
  thymidine + phosphate = 2-deoxy-alpha-D-ribose 1-phosphate + thymine
- NrdB, Ribonucleotide reductase beta subunit (COG0208; EC 1.17.4.1): LG71_RS09740 (WP_043082347.1, 320 aa), LG71_RS11925 (WP_043082769.1, 376 aa)
  a 2'-deoxyribonucleoside 5'-diphosphate + [thioredoxin]-disulfide + H2O = a ribonucleoside 5'-diphosphate + [thioredoxin]-dithiol
- NrdA, Ribonucleotide reductase alpha subunit (COG0209; EC 1.17.4.1): LG71_RS09745 (WP_043082348.1, 714 aa), LG71_RS11930 (WP_043082772.1, 761 aa)
  a 2'-deoxyribonucleoside 5'-diphosphate + [thioredoxin]-disulfide + H2O = a ribonucleoside 5'-diphosphate + [thioredoxin]-dithiol
- Tdk, Thymidine kinase (COG1435; EC 2.7.1.21): LG71_RS14845 (WP_043083529.1, 205 aa)
  thymidine + ATP = dTMP + ADP + H(+)
- Udp, Uridine phosphorylase (COG2820; EC 2.4.2.3): LG71_RS05050 (WP_043081598.1, 253 aa), LG71_RS24785 (WP_043086190.1, 264 aa)
  uridine + phosphate = alpha-D-ribose 1-phosphate + uracil
- URH1, Pyrimidine-specific ribonucleoside hydrolase (COG1957; EC 3.2.2.8): LG71_RS05975 (WP_043081762.1, 303 aa), LG71_RS08485 (WP_043086428.1, 327 aa), LG71_RS24320 (WP_043086060.1, 304 aa)
  a pyrimidine ribonucleoside + H2O = a pyrimidine nucleobase + D-ribose
Not found in this genome: PyrR (COG2065)
